# Monobactam biosynthesis - Methylocystis parvus
KEGG pathway mpar00261
Organism: Methylocystis parvus (Prokaryotes > Bacteria > Alphaproteobacteria > Methylocystis)
Projected from a reference pathway through KEGG orthologs, so not all of it need apply to this organism.
Only part of this genome's gene assignments is listed here.
Class: Metabolism > Biosynthesis of other secondary metabolites

Reactions
* L-Aspartate => 4-Phospho-L-aspartate. ATP + L-Aspartate <=> ADP + 4-Phospho-L-aspartate (R00480, EC 2.7.2.4). Catalysed by aspartate kinase: F7D14_17390.
* Sulfate => Adenylyl sulfate. ATP + Sulfate <=> Diphosphate + Adenylyl sulfate (R00529, EC 2.7.7.4). Catalysed by sulfate adenylyltransferase subunit 1: cysN (F7D14_02455); sulfate adenylyltransferase subunit 2: cysD (F7D14_02460).
* Pyruvate + L-Aspartate 4-semialdehyde => (2S,4S)-4-Hydroxy-2,3,4,5-tetrahydrodipicolinate. L-Aspartate 4-semialdehyde + Pyruvate <=> (2S,4S)-4-Hydroxy-2,3,4,5-tetrahydrodipicolinate + H2O (R10147, EC 4.3.3.7). Catalysed by 4-hydroxy-tetrahydrodipicolinate synthase: F7D14_11590.
* (2S,4S)-4-Hydroxy-2,3,4,5-tetrahydrodipicolinate => 2,3,4,5-Tetrahydrodipicolinate. 2,3,4,5-Tetrahydrodipicolinate + NAD+ + H2O <=> (2S,4S)-4-Hydroxy-2,3,4,5-tetrahydrodipicolinate + NADH + H+ (R04198, EC 1.17.1.8). Catalysed by 4-hydroxy-tetrahydrodipicolinate reductase: F7D14_15470.
* (2S,4S)-4-Hydroxy-2,3,4,5-tetrahydrodipicolinate => 2,3,4,5-Tetrahydrodipicolinate. 2,3,4,5-Tetrahydrodipicolinate + NADP+ + H2O <=> (2S,4S)-4-Hydroxy-2,3,4,5-tetrahydrodipicolinate + NADPH + H+ (R04199, EC 1.17.1.8). Catalysed by 4-hydroxy-tetrahydrodipicolinate reductase: F7D14_15470.
* (S)-4-Hydroxymandelate => 4-Hydroxyphenylglyoxylate. (S)-4-Hydroxymandelate + Oxygen <=> 4-Hydroxyphenylglyoxylate + Hydrogen peroxide (R06633, EC 1.1.3.46). Catalysed by 4-hydroxymandelate oxidase: F7D14_11785.

Other genes on the map
* F7D14_14550: aspartate-semialdehyde dehydrogenase [K00133; EC 1.2.1.11]
